Enterococcus gallinarum 574p
============================

Carbohydrate-active enzymes of this genome, by CAZy family (locus or protein name [GenBank protein]).
Taxonomy ID: 1353
Lineage: cellular organisms; Bacteria; Bacillati; Bacillota; Bacilli; Lactobacillales; Enterococcaceae; Enterococcus
Glycoside Hydrolases (GH) in 89 proteins; GlycosylTransferases (GT) in 24 proteins; Carbohydrate Esterases (CE) in 10 proteins; Carbohydrate-Binding Modules (CBM) in 13 proteins

GH1 (17): ACE11B_12275 [XGY70052.1]; ACE11B_14875 [XGY70523.1]; ACE11B_15155 [XGY70572.1]; ACE11B_01805 [XGY71029.1]; ACE11B_00660 [XGY70839.1]; ACE11B_00270 [XGY70763.1]; ACE11B_06270 [XGY71839.1]; ACE11B_09695 [XGY69570.1]; ACE11B_00635 [XGY70834.1]; ACE11B_09690 [XGY69569.1]; ACE11B_14815 [XGY70511.1]; ACE11B_02340 [XGY71118.1]; ACE11B_11350 [XGY69879.1]; ACE11B_01780 [XGY71024.1]; ACE11B_14490 [XGY70452.1]; ACE11B_14665 [XGY70482.1]; ACE11B_04815 [XGY71577.1]
GH2 (3): ACE11B_12145 [XGY70027.1]; ACE11B_14900 (fragment) [XGY70528.1]; ACE11B_02285 [XGY71108.1]
GH3 (4): ACE11B_14890 [XGY70526.1]; ACE11B_10800 [XGY69776.1]; ACE11B_01775 [XGY71023.1]; ACE11B_13800 [XGY70329.1]
GH4 (3): ACE11B_14950 [XGY70537.1]; ACE11B_09700 [XGY69571.1]; ACE11B_07010 [XGY72208.1]
GH13 (5): ACE11B_14925 (fragment) [XGY70532.1]; ACE11B_12695 [XGY70130.1]; ACE11B_14920 (GtfA) [XGY70531.1]; ACE11B_13015 [XGY70182.1]; ACE11B_08980 [XGY69437.1]
GH18 (2): ACE11B_12515 [XGY72250.1]; ACE11B_12520 [XGY70096.1]
GH20 (2): ACE11B_01725 [XGY71013.1]; ACE11B_01740 [XGY71016.1]
GH23 (2): ACE11B_01855 [XGY71035.1]; ACE11B_05570 [XGY71704.1]
GH25 (1): ACE11B_04230 [XGY71467.1]
GH28 (1): ACE11B_07085 [XGY71991.1]
GH29 (3): ACE11B_01730 [XGY71014.1]; ACE11B_13505 [XGY70272.1]; ACE11B_01750 [XGY71018.1]
GH30 (1): ACE11B_06995 [XGY71975.1]
GH31 (1): ACE11B_04590 [XGY71535.1]
GH32 (1): ACE11B_11215 [XGY69855.1]
GH35 (3): ACE11B_04740 [XGY71562.1]; ACE11B_09585 [XGY69549.1]; ACE11B_09195 [XGY69480.1]
GH36 (4): ACE11B_14930 [XGY70533.1]; ACE11B_10755 [XGY69767.1]; ACE11B_11055 [XGY69824.1]; ACE11B_15175 [XGY70576.1]
GH38 (3): ACE11B_02790 [XGY71196.1]; ACE11B_10970 [XGY69809.1]; ACE11B_01770 [XGY71022.1]
GH42 (3): ACE11B_09590 [XGY69550.1]; ACE11B_11050 [XGY69823.1]; ACE11B_05420 [XGY71674.1]
GH43 (4): ACE11B_02290 [XGY71109.1]; ACE11B_13355 [XGY70244.1]; ACE11B_13350 [XGY70243.1]; ACE11B_13335 [XGY70240.1]
GH51 (1): ACE11B_13345 [XGY70242.1]
GH65 (3): ACE11B_12170 [XGY70032.1]; ACE11B_00225 [XGY70754.1]; ACE11B_01330 [XGY70939.1]
GH66 (1): ACE11B_13010 [XGY70181.1]
GH73 (3): ACE11B_04475 [XGY72193.1]; ACE11B_07190 [XGY72010.1]; ACE11B_07690 [XGY72105.1]
GH73+CBM50 (3): ACE11B_00310 [XGY70771.1]; ACE11B_08140 [XGY69278.1]; ACE11B_10650 [XGY69749.1]
GH73+CBM50+CBM50+CBM50+CBM50+CBM50 (1): ACE11B_00945 [XGY70866.1]
GH76 (1): ACE11B_12195 [XGY70036.1]
GH92 (1): ACE11B_10985 [XGY69812.1]
GH94 (1): ACE11B_13795 [XGY70328.1]
GH105 (1): ACE11B_00340 [XGY70777.1]
GH113 (1): ACE11B_15200 [XGY70581.1]
GH125 (2): ACE11B_12190 [XGY70035.1]; ACE11B_10975 [XGY69810.1]
GH130 (1): ACE11B_12685 [XGY70128.1]
GH170 (3): ACE11B_10270 [XGY69678.1]; ACE11B_13665 [XGY70303.1]; ACE11B_08065 [XGY69263.1]
GT2 (2): ACE11B_10555 [XGY69731.1]; ACE11B_06130 [XGY71812.1]
GT4 (6): ACE11B_06075 [XGY71802.1]; ACE11B_03735 [XGY71374.1]; ACE11B_09455 [XGY69526.1]; ACE11B_06080 [XGY71803.1]; ACE11B_09450 [XGY69525.1]; ACE11B_10560 [XGY69732.1]
GT5 (1): ACE11B_06395 (GlgA) [XGY71861.1]
GT8 (1): ACE11B_00675 [XGY70842.1]
GT11 (1): ACE11B_10545 [XGY69729.1]
GT26 (1): ACE11B_06065 [XGY71800.1]
GT28 (1): ACE11B_04070 (MurG) [XGY71437.1]
GT32 (1): ACE11B_03455 [XGY71320.1]
GT35 (1): ACE11B_06400 [XGY71862.1]
GT51 (3): ACE11B_09815 [XGY69593.1]; ACE11B_08170 [XGY69284.1]; ACE11B_00985 [XGY70874.1]
GT108 (1): ACE11B_12690 [XGY70129.1]
GT113 (1): ACE11B_03760 [XGY71379.1]
GT119 (4): ACE11B_07800 [XGY72124.1]; ACE11B_08930 [XGY69427.1]; ACE11B_01420 [XGY70956.1]; ACE11B_07795 [XGY72123.1]
CE4 (4): ACE11B_04680 [XGY71551.1]; ACE11B_13300 (fragment) [XGY70233.1]; ACE11B_13295 (fragment) [XGY70232.1]; ACE11B_15825 [XGY70687.1]
CE7 (2): ACE11B_15160 [XGY70573.1]; ACE11B_13810 [XGY70331.1]
CE9 (1): ACE11B_07160 (NagA) [XGY72005.1]
CE12 (2): ACE11B_07055 (fragment) [XGY71985.1]; ACE11B_07060 (fragment) [XGY71986.1]
CEnc (1): ACE11B_07410 [XGY72052.1]
CBM34+GH13 (1): ACE11B_02355 [XGY71121.1]
CBM48+GH13 (2): ACE11B_00265 (PulA) [XGY70762.1]; ACE11B_06380 (GlgB) [XGY72202.1]
CBM50 (4): ACE11B_12090 [XGY70018.1]; ACE11B_05650 [XGY71720.1]; ACE11B_02930 [XGY71223.1]; ACE11B_07555 [XGY72079.1]
CBM50+CBM50+CBM50 (1): ACE11B_04425 [XGY71504.1]
CBM50+CBM50+CBM50+CBM50+CBM50 (1): ACE11B_04415 [XGY71502.1]